Fatty Acid Degradation in Clostridium hungatei DSM 14427
Subsystem of EMBL GEMs Clostridium hungatei DSM 14427, a genome-scale metabolic model of Clostridium hungatei DSM 14427. It holds 3 reactions and 4 genes.
The model file names no subsystems; reactions are grouped by the subsystem or pathway that their identifiers have in BiGG, VMH, KEGG or MetaCyc, so a group may be only a fragment of its pathway.

- Crotonoyl-CoA + H+ + NADH → Butanoyl-CoA + NAD+ in the cytosol. Acyl-CoA dehydrogenase (butanoyl-CoA) (EC 1.3.99.2), encoded by WP_080063560.1.
- H+ + Trans-Hex-2-enoyl-CoA + NADH → Hexanoyl-CoA (n-C6:0CoA) + NAD+ in the cytosol. Acyl-CoA dehydrogenase (hexanoyl-CoA) (EC 1.3.1.44), encoded by WP_080063560.1.
- ATP + CoA + Tetradecanoate (n-C14:0) → AMP + Diphosphate + Tetradecanoyl-CoA (n-C14:0CoA) in the cytosol. Fatty acid  CoA ligase  tetradecanoate, encoded by WP_080063630.1 or WP_080063688.1 or WP_080066579.1.